Exchange/demand reaction in Bacteroides uniformis ERR2221253
Subsystem of AGORA2 Bacteroides uniformis ERR2221253, a genome-scale metabolic model of Bacteroides uniformis ERR2221253, version 2.01. It holds 144 reactions and 107 genes.

- ATP + Water → ADP + proton + hydrogenphosphate in the cytosol. Demand for ATP, Cytosolic, no gene assigned.
- → DNA replication in the cytosol. DNA replication, encoded by ERR2221253.contigs.RAST.CDS.2430 and unknown gene and ERR2221253.contigs.RAST.CDS.4033 and ERR2221253.contigs.RAST.CDS.1053 and ERR2221253.contigs.RAST.CDS.3371 and ERR2221253.contigs.RAST.CDS.915 and ERR2221253.contigs.RAST.CDS.1761 and ERR2221253.contigs.RAST.CDS.4135 and ERR2221253.contigs.RAST.CDS.2900 and ERR2221253.contigs.RAST.CDS.2435 and ERR2221253.contigs.RAST.CDS.3935 and ERR2221253.contigs.RAST.CDS.3878 and ERR2221253.contigs.RAST.CDS.3139 and (ERR2221253.contigs.RAST.CDS.167 or ERR2221253.contigs.RAST.CDS.1544) and ERR2221253.contigs.RAST.CDS.2424 and unknown genes and (ERR2221253.contigs.RAST.CDS.2797 or ERR2221253.contigs.RAST.CDS.1429 or ERR2221253.contigs.RAST.CDS.1431) and (ERR2221253.contigs.RAST.CDS.1089 or ERR2221253.contigs.RAST.CDS.1022 or ERR2221253.contigs.RAST.CDS.3512 or ERR2221253.contigs.RAST.CDS.2219 or ERR2221253.contigs.RAST.CDS.3687 or ERR2221253.contigs.RAST.CDS.1739 or ERR2221253.contigs.RAST.CDS.3795 or ERR2221253.contigs.RAST.CDS.3387 or ERR2221253.contigs.RAST.CDS.3560) and unknown gene.
- → Protein biosynthesis in the cytosol. Protein biosynthesis, encoded by ERR2221253.contigs.RAST.CDS.2453 and ERR2221253.contigs.RAST.CDS.1135 and unknown gene and ERR2221253.contigs.RAST.CDS.410 and unknown gene and ERR2221253.contigs.RAST.CDS.305 and ERR2221253.contigs.RAST.CDS.3355 and ERR2221253.contigs.RAST.CDS.448 and ERR2221253.contigs.RAST.CDS.433 and ERR2221253.contigs.RAST.CDS.3188 and ERR2221253.contigs.RAST.CDS.3311 and ERR2221253.contigs.RAST.CDS.227 and ERR2221253.contigs.RAST.CDS.435 and ERR2221253.contigs.RAST.CDS.428 and ERR2221253.contigs.RAST.CDS.2452 and ERR2221253.contigs.RAST.CDS.432 and ERR2221253.contigs.RAST.CDS.924 and ERR2221253.contigs.RAST.CDS.439 and ERR2221253.contigs.RAST.CDS.855 and ERR2221253.contigs.RAST.CDS.4195 and ERR2221253.contigs.RAST.CDS.3408 and ERR2221253.contigs.RAST.CDS.446 and ERR2221253.contigs.RAST.CDS.1134 and ERR2221253.contigs.RAST.CDS.434 and ERR2221253.contigs.RAST.CDS.2405 and ERR2221253.contigs.RAST.CDS.437 and ERR2221253.contigs.RAST.CDS.1570 and ERR2221253.contigs.RAST.CDS.1684 and ERR2221253.contigs.RAST.CDS.455 and ERR2221253.contigs.RAST.CDS.436 and ERR2221253.contigs.RAST.CDS.956 and ERR2221253.contigs.RAST.CDS.4035 and ERR2221253.contigs.RAST.CDS.459 and ERR2221253.contigs.RAST.CDS.443 and ERR2221253.contigs.RAST.CDS.3642 and ERR2221253.contigs.RAST.CDS.414 and ERR2221253.contigs.RAST.CDS.441 and ERR2221253.contigs.RAST.CDS.1902 and unknown genes and ERR2221253.contigs.RAST.CDS.423 and ERR2221253.contigs.RAST.CDS.456 and ERR2221253.contigs.RAST.CDS.450 and ERR2221253.contigs.RAST.CDS.427 and ERR2221253.contigs.RAST.CDS.422 and ERR2221253.contigs.RAST.CDS.449 and ERR2221253.contigs.RAST.CDS.442 and ERR2221253.contigs.RAST.CDS.230 and ERR2221253.contigs.RAST.CDS.2743 and ERR2221253.contigs.RAST.CDS.957 and unknown gene and ERR2221253.contigs.RAST.CDS.2129 and unknown gene and ERR2221253.contigs.RAST.CDS.3356 and ERR2221253.contigs.RAST.CDS.4074 and ERR2221253.contigs.RAST.CDS.454 and ERR2221253.contigs.RAST.CDS.421 and ERR2221253.contigs.RAST.CDS.955 and ERR2221253.contigs.RAST.CDS.444 and ERR2221253.contigs.RAST.CDS.229 and ERR2221253.contigs.RAST.CDS.945 and ERR2221253.contigs.RAST.CDS.457 and ERR2221253.contigs.RAST.CDS.793 and ERR2221253.contigs.RAST.CDS.438 and ERR2221253.contigs.RAST.CDS.3357 and ERR2221253.contigs.RAST.CDS.447 and ERR2221253.contigs.RAST.CDS.953 and ERR2221253.contigs.RAST.CDS.445 and ERR2221253.contigs.RAST.CDS.2584 and ERR2221253.contigs.RAST.CDS.430 and ERR2221253.contigs.RAST.CDS.2342 and ERR2221253.contigs.RAST.CDS.3934 and ERR2221253.contigs.RAST.CDS.4103 and ERR2221253.contigs.RAST.CDS.440 and ERR2221253.contigs.RAST.CDS.344 and ERR2221253.contigs.RAST.CDS.1136 and ERR2221253.contigs.RAST.CDS.431.
- → RNA transcription in the cytosol. RNA transcription, encoded by unknown genes and ERR2221253.contigs.RAST.CDS.424 and ERR2221253.contigs.RAST.CDS.4198 and ERR2221253.contigs.RAST.CDS.2194 and ERR2221253.contigs.RAST.CDS.3473 and ERR2221253.contigs.RAST.CDS.2429 and unknown gene and ERR2221253.contigs.RAST.CDS.2134 and ERR2221253.contigs.RAST.CDS.458 and ERR2221253.contigs.RAST.CDS.425 and ERR2221253.contigs.RAST.CDS.1822 and unknown gene.
Boundary reactions, cytosol, leaves the system: 4-Hydroxy-benzyl alcohol; 5-deoxyribose.
Boundary reactions, cytosol, both ways: 4,5-dihydroxy-2,3-pentanedione; Produced biomass.
Boundary reactions, extracellular space, both ways: 1,2-Diacyl-sn-glycerol (dioctadecanoyl, n-C18:0); meso-2,6-Diaminoheptanedioate; 4-Aminobutanoate; Tyr-194 of apo-glycogenin protein (primer for glycogen synthesis); Acetate; N-acetyl-D-galactosamine; N-acetyl-D-glucosamine; Adenosine; Adenosylcobalamin; L-alanyl-L-aspartate; L-alanyl-L-glutamine; L-alanyl-L-glutamate; L-alanylglycine; L-alanyl-L-histidine; L-alanyl-L-leucine; L-alanyl-L-threonine; Amylopectin, 900 repeat units; L-arabinose; Larch arabinogalactan; Arabinotriose; L-arginine; Arsenobetaine; calcium(2+); Cob(I)alamin; Cob(II)alamin; Cadmium; cellobiose; L-cysteinylglycine; Chloride; Carbon dioxide; Co2+; chromate; Cu2+; Cytidine; 2-deoxyadenosine; Deoxycytidine; Dextran 40, 1,6-alpha-D-Glucan; Deoxyguanosine; Deoxyinosine; Deoxyuridine; Fe2+; Fe3+; Formate; D-Fructose; L-fucose; Fumarate; D-Galactose; Carob galactomannan; galactitol; D-Galacturonate; D-Glucosamine; glycolaldehyde; D-glucose; Konjac glucomannan; D-glucuronate; Glycyl-L-asparagine; Glycyl-L-aspartate; glycine betaine; Gly-Cys; Glycyl-L-glutamine; Glycyl-L-glutamate; glycogen, structure 2 (glycogenin-1,6-{7[1,4-Glc], 4[1,4-Glc]}); glycogen, structure 4 (glycogenin-1,6-{2[1,4-Glc], [1,4-Glc]}); glycogen, structure 5 (glycogenin-2[1,4-Glc]); Glycylleucine; Glycyl-L-methionine; Glycylphenylalanine; Glycylproline; Glycyl-L-tyrosine; Guanosine; proton; Hydrogen; Water; Hg2+; L-isoleucine; Indole; Inosine; Chicory inulin; Isobutyrate, 2-Methylpropanoate; Isocaproate; Isovalerate, 3-Methylbutanoate; potassium; Kestose (2 fru, 1 glc inulin-type fructo-oligosaccharide); Kestopentaose (4 fru, 1 glc inulin-type fructo-oligosaccharide); Kestotetraose (3 fru, 1 glc inulin-type fructo-oligosaccharide); D-lactate; Lactose; L-leucine; Lichenin from Icelandic moss; Laminaribiose; laminarin (n=30 repeat units, beta -1,3 glc); L-lysine; Maltose; maltotriose; D-Mannose; Melibiose; methanol; L-methionyl-L-alanine; magnesium; Mn2+; Menaquinone 7; Sodium; Ammonium; O2; phenylacetate; Lead; Pectic galactan (potato), gal: arab-L: rmn: galur = 78: 9: 4: 9 (www.megazyme.com). Assumed to consist of 100 sugars per macromo... <Preview truncated at 128 characters>; L-phenylalanine; Protoheme; hydrogenphosphate; Propionate; Diphosphate; D-Psicose; Putrescine; pullulan (n=1200 repeat units, alpha-1,4 and alph-1,6 bounds); Raffinose; D-ribose; L-Rhamnose; L-serine; Siroheme; sulfate; Spermidine; Stachyose; Succinate; Sucrose; L-threonine; Thymidine; L-tryptophan; tetradecanoate (n-C14:0); L-tyrosine; Uridine; L-valine; aldehydo-D-xylose; Oat spelt xylan; Xyloglucan; Zinc.

Genes: ERR2221253.contigs.RAST.CDS.2430, ERR2221253.contigs.RAST.CDS.4033, ERR2221253.contigs.RAST.CDS.1053, ERR2221253.contigs.RAST.CDS.3371, ERR2221253.contigs.RAST.CDS.915, ERR2221253.contigs.RAST.CDS.1761, ERR2221253.contigs.RAST.CDS.4135, ERR2221253.contigs.RAST.CDS.2900, ERR2221253.contigs.RAST.CDS.2435, ERR2221253.contigs.RAST.CDS.3935, ERR2221253.contigs.RAST.CDS.3878, ERR2221253.contigs.RAST.CDS.3139, ERR2221253.contigs.RAST.CDS.167, ERR2221253.contigs.RAST.CDS.1544, ERR2221253.contigs.RAST.CDS.2424, ERR2221253.contigs.RAST.CDS.2797, ERR2221253.contigs.RAST.CDS.1429, ERR2221253.contigs.RAST.CDS.1431, ERR2221253.contigs.RAST.CDS.1089, ERR2221253.contigs.RAST.CDS.1022, ERR2221253.contigs.RAST.CDS.3512, ERR2221253.contigs.RAST.CDS.2219, ERR2221253.contigs.RAST.CDS.3687, ERR2221253.contigs.RAST.CDS.1739, ERR2221253.contigs.RAST.CDS.3795, ERR2221253.contigs.RAST.CDS.3387, ERR2221253.contigs.RAST.CDS.3560, ERR2221253.contigs.RAST.CDS.2453, ERR2221253.contigs.RAST.CDS.1135, ERR2221253.contigs.RAST.CDS.410, ERR2221253.contigs.RAST.CDS.305, ERR2221253.contigs.RAST.CDS.3355, ERR2221253.contigs.RAST.CDS.448, ERR2221253.contigs.RAST.CDS.433, ERR2221253.contigs.RAST.CDS.3188, ERR2221253.contigs.RAST.CDS.3311, ERR2221253.contigs.RAST.CDS.227, ERR2221253.contigs.RAST.CDS.435, ERR2221253.contigs.RAST.CDS.428, ERR2221253.contigs.RAST.CDS.2452, ERR2221253.contigs.RAST.CDS.432, ERR2221253.contigs.RAST.CDS.924, ERR2221253.contigs.RAST.CDS.439, ERR2221253.contigs.RAST.CDS.855, ERR2221253.contigs.RAST.CDS.4195, ERR2221253.contigs.RAST.CDS.3408, ERR2221253.contigs.RAST.CDS.446, ERR2221253.contigs.RAST.CDS.1134, ERR2221253.contigs.RAST.CDS.434, ERR2221253.contigs.RAST.CDS.2405, ERR2221253.contigs.RAST.CDS.437, ERR2221253.contigs.RAST.CDS.1570, ERR2221253.contigs.RAST.CDS.1684, ERR2221253.contigs.RAST.CDS.455, ERR2221253.contigs.RAST.CDS.436, ERR2221253.contigs.RAST.CDS.956, ERR2221253.contigs.RAST.CDS.4035, ERR2221253.contigs.RAST.CDS.459, ERR2221253.contigs.RAST.CDS.443, ERR2221253.contigs.RAST.CDS.3642, ERR2221253.contigs.RAST.CDS.414, ERR2221253.contigs.RAST.CDS.441, ERR2221253.contigs.RAST.CDS.1902, ERR2221253.contigs.RAST.CDS.423, ERR2221253.contigs.RAST.CDS.456, ERR2221253.contigs.RAST.CDS.450, ERR2221253.contigs.RAST.CDS.427, ERR2221253.contigs.RAST.CDS.422, ERR2221253.contigs.RAST.CDS.449, ERR2221253.contigs.RAST.CDS.442, ERR2221253.contigs.RAST.CDS.230, ERR2221253.contigs.RAST.CDS.2743, ERR2221253.contigs.RAST.CDS.957, ERR2221253.contigs.RAST.CDS.2129, ERR2221253.contigs.RAST.CDS.3356, ERR2221253.contigs.RAST.CDS.4074, ERR2221253.contigs.RAST.CDS.454, ERR2221253.contigs.RAST.CDS.421, ERR2221253.contigs.RAST.CDS.955, ERR2221253.contigs.RAST.CDS.444, ERR2221253.contigs.RAST.CDS.229, ERR2221253.contigs.RAST.CDS.945, ERR2221253.contigs.RAST.CDS.457, ERR2221253.contigs.RAST.CDS.793, ERR2221253.contigs.RAST.CDS.438, ERR2221253.contigs.RAST.CDS.3357, ERR2221253.contigs.RAST.CDS.447, ERR2221253.contigs.RAST.CDS.953, ERR2221253.contigs.RAST.CDS.445, ERR2221253.contigs.RAST.CDS.2584, ERR2221253.contigs.RAST.CDS.430, ERR2221253.contigs.RAST.CDS.2342, ERR2221253.contigs.RAST.CDS.3934, ERR2221253.contigs.RAST.CDS.4103, ERR2221253.contigs.RAST.CDS.440, ERR2221253.contigs.RAST.CDS.344, ERR2221253.contigs.RAST.CDS.1136, ERR2221253.contigs.RAST.CDS.431, ERR2221253.contigs.RAST.CDS.424, ERR2221253.contigs.RAST.CDS.4198, ERR2221253.contigs.RAST.CDS.2194, ERR2221253.contigs.RAST.CDS.3473, ERR2221253.contigs.RAST.CDS.2429, ERR2221253.contigs.RAST.CDS.2134, ERR2221253.contigs.RAST.CDS.458, ERR2221253.contigs.RAST.CDS.425, ERR2221253.contigs.RAST.CDS.1822